Organism: Geotrypetes seraphini. Proteins placed by automatic annotation (unreviewed entries).

Sub-pathway: AMP from adenine
Step 1 of 1: adenine phosphoribosyltransferase (EC 2.4.2.7). Genes: APRT (A0A6P8QQZ7)
  AMP + diphosphate = 5-phospho-alpha-D-ribose 1-diphosphate + adenine [RHEA:16609]

Sub-pathway: AMP from adenosine
Step 1 of 1: adenosine kinase (EC 2.7.1.20). Genes: ADK (A0A6P8QP62)
  adenosine + ATP = AMP + ADP + H(+) [RHEA:20824]

Not placed at a step:
Other members. Genes: ADK (A0A6P8QLA5)

Pathway: AMP biosynthesis via salvage pathway (purine metabolism) in Geotrypetes seraphini.
